MapMan bin: Protein homeostasis > ubiquitin-proteasome system > 26S proteasome > 19S regulatory particle > non-ATPase components > regulatory component RPN12
Species: Chlamydomonas reinhardtii
Database: MapMan bin assignment (PLAZA 5.0)
Identifier: 19.2.5.2.2.11
Parent bin: Protein homeostasis > ubiquitin-proteasome system > 26S proteasome > 19S regulatory particle > non-ATPase components

Genes assigned to this bin (1):
- CHLRE_17g708300v5 (uncharacterized protein)
